Valine, leucine and isoleucine biosynthesis - Nilaparvata lugens (brown planthopper)
KEGG pathway nlu00290
Organism: Nilaparvata lugens (brown planthopper) (Eukaryotes > Animals > Insects > other Insecta)
The steps and any description are KEGG's general ones. This genome's genes are matched to them by orthology.
Class: Metabolism > Amino acid metabolism

Reactions:
3-Methyl-2-oxobutanoic acid => L-Valine. L-Valine + 2-Oxoglutarate <=> 3-Methyl-2-oxobutanoic acid + L-Glutamate (R01214, EC 2.6.1.42). Catalysed by branched-chain amino acid aminotransferase: Bcat (111051185).
(S)-3-Methyl-2-oxopentanoic acid => L-Isoleucine. L-Isoleucine + 2-Oxoglutarate <=> (S)-3-Methyl-2-oxopentanoic acid + L-Glutamate (R02199, EC 2.6.1.42). Catalysed by branched-chain amino acid aminotransferase: Bcat.
L-Threonine => 2-Oxobutanoate. L-Threonine <=> 2-Oxobutanoate + Ammonia (R00996, EC 4.3.1.19). Catalysed by threonine dehydratase: 111051350.
L-Leucine <=> 4-Methyl-2-oxopentanoate. L-Leucine + 2-Oxoglutarate <=> 4-Methyl-2-oxopentanoate + L-Glutamate (R01090, EC 2.6.1.42). Catalysed by branched-chain amino acid aminotransferase: Bcat.
